A KEGG organism pathway
Organism: Paenibacillus litoralis MBLB4367 (Prokaryotes > Bacteria > Bacilli > Caryophanales)
The steps and any description are KEGG's general ones. This genome's genes are matched to them by orthology.
Only part of this genome's gene assignments is listed here.

[Reactions]
L-Serine => Pyruvate. L-Serine <=> Pyruvate + Ammonia (R00220, EC 4.3.1.19). Catalysed by threonine dehydratase: ilvA (ACKGJP_25540).
[Protein]-S8-aminomethyldihydrolipoyllysine + Tetrahydrofolate <=> Dihydrolipoylprotein + 5,10-Methylenetetrahydrofolate + Ammonia (R04125, EC 2.1.2.10). Catalysed by glycine cleavage system T protein (aminomethyltransferase): gcvT (ACKGJP_17865).
L-Threonine => 2-Oxobutanoate. L-Threonine <=> 2-Oxobutanoate + Ammonia (R00996, EC 4.3.1.19). Catalysed by threonine dehydratase: ilvA.

Name of this pathway: Glycine, serine and threonine metabolism - Paenibacillus litoralis MBLB4367
KEGG pathway plir00260
Class: Metabolism > Amino acid metabolism
